Gmpr
Organism: Rattus norvegicus (translated from human by orthology)
Identifier: F1LRV6

Regulation collected from pathway and interaction resources:
A0A0G2JSI8 regulates transcription of Gmpr [HTRIdb; PMID 20610535]
Binding partners, no direction known: Gmpr [HINT, HPRD; PMID 16359702]